Organism: Hoylesella enoeca. Proteins placed by automatic annotation (unreviewed entries).

Sub-pathway: 2-amino-4-hydroxy-6-hydroxymethyl-7,8-dihydropteridine diphosphate from 7,8-dihydroneopterin triphosphate
Step 3 of 4: dihydroneopterin aldolase (EC 4.1.2.25). Genes: AS203_06500 (A0A0S2KNR9)
  7,8-dihydroneopterin = 6-hydroxymethyl-7,8-dihydropterin + glycolaldehyde [RHEA:10540]

Sub-pathway: 5,6,7,8-tetrahydrofolate from 7,8-dihydrofolate
Step 1 of 1: dihydrofolate reductase (EC 1.5.1.3). Genes: AS203_04925 (A0A0S2KNG8)
  (6S)-5,6,7,8-tetrahydrofolate + NADP(+) = 7,8-dihydrofolate + NADPH + H(+) [RHEA:15009]

Not placed at a step:
Other members. Genes: AS203_08665 (A0A0S2KLI9), AS203_09270 (A0A0S2KLU8)

Pathway: tetrahydrofolate biosynthesis (cofactor biosynthesis) in Hoylesella enoeca.
